LPS lipid A biosynthesis in Enterococcus dispar ATCC 51266

Class: Bacterial outer membrane biogenesis. Proteins placed by automatic annotation (unreviewed entries).

Member: glucosamine-1-phosphate N-acetyltransferase (EC 2.3.1.157); UDP-N-acetylglucosamine diphosphorylase (EC 2.7.7.23). Genes: glmU (OMK_01948, S0KLJ6)
  alpha-D-glucosamine 1-phosphate + acetyl-CoA = N-acetyl-alpha-D-glucosamine 1-phosphate + CoA + H(+) [RHEA:13725]
  N-acetyl-alpha-D-glucosamine 1-phosphate + UTP + H(+) = UDP-N-acetyl-alpha-D-glucosamine + diphosphate [RHEA:13509]
